L-alanine degradation via transaminase pathway in Labeo rohita

Class: Amino-acid degradation. Proteins placed by automatic annotation (unreviewed entries).

Sub-pathway: pyruvate from L-alanine
Step 1 of 1: alanine transaminase (EC 2.6.1.2). Genes: ROHU_034420 (A0A498L4N7), ROHU_013421 (A0A498L4U3), ROHU_035702 (A0A498LC70), ROHU_027035 (A0A498MJ55), ROHU_018597 (A0A498N4H3), ROHU_018596 (A0A498N578), ROHU_018593 (A0A498NEV2), ROHU_016030 (A0A498NM13), ROHU_014324 (A0A498NUV8)
  L-alanine + 2-oxoglutarate = pyruvate + L-glutamate [RHEA:19453]
